Phenylalanine metabolism - Mammaliicoccus stepanovicii
KEGG pathway sste00360
Organism: Mammaliicoccus stepanovicii (Prokaryotes > Bacteria > Bacilli > Mammaliicoccus)
The steps and any description are KEGG's general ones. This genome's genes are matched to them by orthology.
Class: Metabolism > Amino acid metabolism

[Reactions]
* Phenylpyruvate <=> L-Phenylalanine. L-Phenylalanine + 2-Oxoglutarate <=> Phenylpyruvate + L-Glutamate (R00694, EC 2.6.1.9). Catalysed by histidinol-phosphate aminotransferase: hisC_2 (SAMEA4384403_2092), hisC_1 (SAMEA4384403_0775).
* D-Phenylalanine <=> Phenylpyruvate. D-Phenylalanine + 2-Oxoglutarate <=> Phenylpyruvate + D-Glutamate (R01582, EC 2.6.1.21). Catalysed by D-alanine transaminase: dat (SAMEA4384403_0987).
